Bacterial secretion system - Psychroflexus sp. ALD_RP9
KEGG pathway psyd03070
Organism: Psychroflexus sp. ALD_RP9 (Prokaryotes > Bacteria > Bacteroidota > Psychroflexus)
Genes are placed on KEGG's reference pathway by orthology. The organism may not use every step.
Only part of this genome's gene assignments is listed here.
Class: Environmental Information Processing > Membrane transport

Gram-negative bacteria secrete a wide range of proteins whose functions include biogenesis of organelles, such as pilli and flagella, nutrient acquisition, virulence, and efflux of drugs and other toxins. Six distinct secretion systems have been shown to mediate protein export through the inner and outer membranes of Gram-negative bacteria. These pathways are highly conserved throughout the Gram-negative bacterial species. In Gram-positive bacteria, secreted proteins are commonly translocated across the single membrane by the Sec pathway or the two-arginine (Tat) pathway.

Genes:
secA (IMZ30_06090): preprotein translocase subunit SecA [K03070; EC 7.4.2.8]
secE (IMZ30_08195): preprotein translocase subunit SecE [K03073]
secG (IMZ30_03105): preprotein translocase subunit SecG [K03075]
secY (IMZ30_03185): preprotein translocase subunit SecY [K03076]
ffh (IMZ30_02730): signal recognition particle protein [K03106; EC 3.6.5.4]
ftsY (IMZ30_08400): fused signal recognition particle receptor [K03110]
tatC (IMZ30_08310): sec-independent protein translocase protein TatC [K03118]
yajC (IMZ30_08720): preprotein translocase subunit YajC [K03210]
yidC (IMZ30_02650): YidC/Oxa1 family membrane protein insertase [K03217]
secDF (IMZ30_08445): SecD/SecF fusion protein [K12257]
IMZ30_05000: TolC family protein [K12340]
